# Polyketide sugar unit biosynthesis - Shinella sumterensis
KEGG pathway ssum00523
Organism: Shinella sumterensis (Prokaryotes > Bacteria > Alphaproteobacteria > Shinella)
Derived from the reference map by orthology, which does not show that the pathway is active here.
Class: Metabolism > Metabolism of terpenoids and polyketides

[dTDP-L-Rha biosynthesis, Glc-1P => dTDP-L-Rha (module M00793, complete in this genome)]
1. D-Glucose 1-phosphate => dTDP-glucose. dTTP + D-Glucose 1-phosphate <=> Diphosphate + dTDP-glucose (R02328, EC 2.7.7.24). Catalysed by glucose-1-phosphate thymidylyltransferase: rfbA (Q9314_28555).
2. dTDP-glucose => dTDP-4-oxo-6-deoxy-D-glucose. dTDP-glucose <=> dTDP-4-oxo-6-deoxy-D-glucose + H2O (R06513, EC 4.2.1.46). Catalysed by dTDP-glucose 4,6-dehydratase: Q9314_06660, rfbB (Q9314_28545).
3. dTDP-4-oxo-6-deoxy-D-glucose <=> dTDP-4-dehydro-beta-L-rhamnose (R06514, EC 5.1.3.13). Catalysed by dTDP-4-dehydrorhamnose 3,5-epimerase: rfbC (Q9314_21390), rfbC (Q9314_28540).
4. dTDP-4-dehydro-beta-L-rhamnose => dTDP-L-rhamnose. dTDP-L-rhamnose + NADP+ <=> dTDP-4-dehydro-beta-L-rhamnose + NADPH + H+ (R02777, EC 1.1.1.133). Catalysed by dTDP-4-dehydrorhamnose reductase: rfbD (Q9314_28550).

[Compounds on the reference map, across all species]
D-Glucose 1-phosphate; dTDP-4-dehydro-beta-L-rhamnose; dTDP-glucose; dTDP-6-deoxy-beta-L-talose; dTDP-L-rhamnose; dTDP-4-amino-4,6-dideoxy-D-glucose; dTDP-D-glucuronate; dTDP-3,4-dioxo-2,6-dideoxy-D-glucose; dTDP-D-fucose; dTDP-4-dimethylamino-4,6-dideoxy-5-C-methyl-D-allose; dTDP-4-oxo-5-C-methyl-L-rhamnose; dTDP-4-amino-4,6-dideoxy-5-C-methyl-D-allose; dTDP-4-oxo-6-deoxy-D-glucose; dTDP-3-oxo-6-deoxy-D-glucose; dTDP-3-oxo-4,6-dideoxy-D-glucose; dTDP-3-amino-3,4,6-trideoxy-D-glucose; dTDP-D-desosamine; dTDP-6-deoxy-D-allose; dTDP-3-methyl-4-oxo-2,6-dideoxy-L-allose; dTDP-L-mycarose; Maltol; dTDP-L-megosamine; dTDP-L-olivose; dTDP-L-oleandrose; dTDP-4-oxo-2,6-dideoxy-D-glucose; dTDP-3-amino-3,6-dideoxy-D-glucose; dTDP-4-oxo-6-deoxy-D-allose; dTDP-4-oxo-2,6-dideoxy-L-mannose; dTDP-4-oxo-2,6-dideoxy-D-allose; dTDP-D-mycaminose; dTDP-3-amino-2,3,6-trideoxy-4-keto-D-glucose; dTDP-5-dimethyl-L-lyxose; dTDP-3-oxo-2,6-dideoxy-D-glucose; dTDP-2,6-dideoxy-D-kanosamine; dTDP-D-angolosamine; dTDP-4-oxo-2,3,6-trideoxy-D-glucose; dTDP-4-amino-2,3,4,6-tetradeoxy-D-glucose; dTDP-D-forosamine; dTDP-3-methyl-4-oxo-2,6-dideoxy-D-glucose; dTDP-3-amino-3,6-dideoxy-alpha-D-galactopyranose; dTDP-3-dimethylamino-3,6-dideoxy-alpha-D-galactopyranose; dTDP-3-dehydro-6-deoxy-alpha-D-galactopyranose; dTDP-3-acetamido-3,6-dideoxy-alpha-D-galactopyranose; dTDP-alpha-D-fucofuranose; dTDP-3-O-methyl-4-oxo-2,6-dideoxy-L-mannose; dTDP-3-N,N-dimethylamino-2,3,6-trideoxy-4-keto-D-glucose; dTDP-3-N,N-dimethylamino-4-oxo-2,3,6-trideoxy-L-allose; dTDP-4-hydroxyamino-4,6-dideoxy-alpha-D-glucose; dTDP-4-deoxy-4-thio-alpha-D-digitoxose; dTDP-3-O-methyl-beta-L-rhamnose; dTDP-4-oxo-alpha-D-xylose; dTDP-4-oxo-2-deoxy-alpha-D-pentos-2-ene; dTDP-4-oxo-2-deoxy-beta-L-xylose; dTDP-4-amino-2,4-dideoxy-beta-L-xylose; dTDP-4-methylamino-2,4-dideoxy-beta-L-xylose; dTDP-4-ethylamino-3-O-methyl-2,4-dideoxy-L-threo-pentopyranose; dTDP-3-methyl-4-oxo-alpha-D-ribopyranose; dTDP-madurosamine

[Modules complete in this genome]
- dTDP-L-Rha biosynthesis, Glc-1P => dTDP-L-Rha (M00793)

[Related pathways]
- Novobiocin biosynthesis; Amino sugar and nucleotide sugar metabolism; Streptomycin biosynthesis
